# Cornified envelope formation - Watersipora subatra (red ripple bryozoan)
KEGG pathway wsb04382
Organism: Watersipora subatra (red ripple bryozoan) (Eukaryotes > Animals > other Protostomes > Bryozoa)
Derived from the reference map by orthology, which does not show that the pathway is active here.
Only part of this genome's gene assignments is listed here.
Class: Organismal Systems > Development and regeneration

Genes
137393618: serine/threonine-protein phosphatase 2A catalytic subunit [K04382; EC 3.1.3.16]
